Limonene and pinene degradation - Prauserella marina
KEGG pathway pmad00903
Organism: Prauserella marina (Prokaryotes > Bacteria > Actinomycetota > Prauserella)
Genes are placed on KEGG's reference pathway by orthology. The organism may not use every step.
Class: Metabolism > Metabolism of terpenoids and polyketides

[Reactions]
* (3S,6R)-6-Isopropenyl-3-methyl-2-oxo-oxepanone => (5R)-6-Hydroxy-5-isopropenyl-2-methylhexanoate. (3S,6R)-6-Isopropenyl-3-methyl-2-oxo-oxepanone + H2O <=> (5R)-6-Hydroxy-5-isopropenyl-2-methylhexanoate (R06391, EC 3.1.1.83). Catalysed by epsilon-lactone hydrolase: BAY61_09880, BAY61_19415.
* (4R,7R)-4-Isopropenyl-7-methyl-2-oxo-oxepanone => (3R)-6-Hydroxy-3-isopropenyl-heptanoate. (4R,7R)-4-Isopropenyl-7-methyl-2-oxo-oxepanone + H2O <=> (3R)-6-Hydroxy-3-isopropenyl-heptanoate (R06390, EC 3.1.1.83). Catalysed by epsilon-lactone hydrolase: BAY61_09880, BAY61_19415.
* Perillyl aldehyde => Perillic acid. Perillyl aldehyde + H2O + NAD+ <=> Perillic acid + NADH + H+ (R06366, EC 1.2.1.3). Catalysed by aldehyde dehydrogenase (NAD+): BAY61_03525, BAY61_13360, BAY61_23410.
* (3S,6S)-6-Isopropenyl-3-methyl-2-oxo-oxepanone => (5S)-6-Hydroxy-5-isopropenyl-2-methylhexanoate. (3S,6S)-6-Isopropenyl-3-methyl-2-oxo-oxepanone + H2O <=> (5S)-6-Hydroxy-5-isopropenyl-2-methylhexanoate (R06393, EC 3.1.1.83). Catalysed by epsilon-lactone hydrolase: BAY61_09880, BAY61_19415.
* (4S,7R)-4-Isopropenyl-7-methyl-2-oxo-oxepanone => (3S)-6-Hydroxy-3-isopropenyl-heptanoate. (4S,7R)-4-Isopropenyl-7-methyl-2-oxo-oxepanone + H2O <=> (3S)-6-Hydroxy-3-isopropenyl-heptanoate (R06392, EC 3.1.1.83). Catalysed by epsilon-lactone hydrolase: BAY61_09880, BAY61_19415.
* (R)-Limonene => Limonene-1,2-epoxide. (R)-Limonene + NADH + Oxygen + H+ <=> Limonene-1,2-epoxide + NAD+ + H2O (R06398, EC 1.14.13.107). Catalysed by limonene 1,2-monooxygenase: BAY61_15565.
* (S)-Limonene => (4S)-Limonene-1,2-epoxide. (S)-Limonene + NADH + H+ + Oxygen <=> (4S)-Limonene-1,2-epoxide + NAD+ + H2O (R09385, EC 1.14.13.107). Catalysed by limonene 1,2-monooxygenase: BAY61_15565.
* (S)-Limonene => (4S)-Limonene-1,2-epoxide. (S)-Limonene + NADPH + Oxygen + H+ <=> (4S)-Limonene-1,2-epoxide + NADP+ + H2O (R09389, EC 1.14.13.107). Catalysed by limonene 1,2-monooxygenase: BAY61_15565.
* (R)-Limonene => Limonene-1,2-epoxide. (R)-Limonene + NADPH + Oxygen + H+ <=> Limonene-1,2-epoxide + NADP+ + H2O (R09393, EC 1.14.13.107). Catalysed by limonene 1,2-monooxygenase: BAY61_15565.
